# TGF-beta signaling pathway - Drosophila ananassae
KEGG pathway dan04350
Organism: Drosophila ananassae (Eukaryotes > Animals > Insects > Diptera)
The steps and any description are KEGG's general ones. This genome's genes are matched to them by orthology.
Class: Environmental Information Processing > Signal transduction

The transforming growth factor-beta (TGF-beta) family members, which include TGF-betas, activins and bone morphogenetic proteins (BMPs), are structurally related secreted cytokines found in species ranging from worms and insects to mammals. A wide spectrum of cellular functions such as proliferation, apoptosis, differentiation and migration are regulated by TGF-beta family members. TGF-beta family member binds to the Type II receptor and recruits Type I, whereby Type II receptor phosphorylates and activates Type I. The Type I receptor, in turn, phosphorylates receptor-activated Smads ( R-Smads: Smad1, Smad2, Smad3, Smad5, and Smad8). Once phosphorylated, R-Smads associate with the co-mediator Smad, Smad4, and the heteromeric complex then translocates into the nucleus. In the nucleus, Smad complexes activate specific genes through cooperative interactions with other DNA-binding and coactivator (or co-repressor) proteins.

Interactions and regulation (reference wiring, genes placed by orthology)
dpp activates tkv/sax.
tkv/sax activates Mad by phosphorylation.
tkv/sax binds wit.
sog inhibits dpp/gbb.
dpp/gbb activates wit.
Mad activates Med.
The complex of Med + Mad induces expression of emc.
rl inhibits Mad and Smox.
Smox activates Med.
l(2)k09913/6505393 [TMEM53] inhibits Mad.
MAN1 inhibits Mad and Smox.
babo activates Smox by phosphorylation.
Smurf inhibits babo.
Sara dissociates from Smox.
The complex of Med + Smox activates the complex of Dp + E2f2 + 6504728 [RBL1].
The complex of SkpA/6494001 [SKP1]/6495493 [SKP1] + Cul1/6507802 [CUL1] + Roc1a/6496786 [RBX1]/6500186 [RBX1] inhibits Smox.
Snoo binds the complex of Smr + HDAC1 + Sin3A.
The complex of Snoo + Smr + HDAC1 + Sin3A inhibits Med.
6495297 [TGIF1] inhibits Smox.
sax activates Smox by phosphorylation.
Rho1 activates 6503712 [ROCK1].
mts/Pp2A-29B activates S6k by dephosphorylation.

Genes
sog (6504912): dorsal-ventral patterning protein Sog [K04657]
dpp (6503287): protein decapentaplegic isoform X2 [K04662]
gbb (6495361): protein 60A [K16621]
loh (6498599): thrombospondin type-1 domain-containing protein 4 isoform X1 [K23377]
tkv (6498327): bone morphogenetic protein receptor type-1B isoform X1 [K13578; EC 2.7.11.30]
sax (6496473): activin receptor type-1 isoform X2 [K04675; EC 2.7.11.30]
wit (6507042): bone morphogenetic protein receptor type-2 [K04671; EC 2.7.11.30]
babo (6495076): TGF-beta receptor type-1 isoform X1 [K04674; EC 2.7.11.30]
put (6500326): activin receptor type-2B [K13596; EC 2.7.11.30]
Mad (6503279): protein mothers against dpp isoform X1 [K04676]
Smox (6503668): mothers against decapentaplegic homolog 3 [K23605]
Med (6505622): mothers against decapentaplegic homolog 4 isoform X1 [K04501]
Smurf (6494521): E3 ubiquitin-protein ligase Smurf1 [K04678; EC 2.3.2.26]
Sara (6495663): zinc finger FYVE domain-containing protein 9 isoform X1 [K04679]
6496786: RING-box protein 1A [K03868; EC 2.3.2.32]
6500186: RING-box protein 1A [K03868; EC 2.3.2.32]
Roc1a (6504852): RING-box protein 1A isoform X2 [K03868; EC 2.3.2.32]
Cul1 (6496479): cullin homolog 1 [K03347]
6507802: cullin-1 [K03347]
6494001: S-phase kinase-associated protein 1 [K03094]
6495493: S-phase kinase-associated protein 1 [K03094]
SkpA (6503861): S-phase kinase-associated protein 1 [K03094]
rl (6496775): mitogen-activated protein kinase ERK-A isoform X3 [K04371; EC 2.7.11.24]
l(2)k09913 (6496400): uncharacterized protein LOC6496400 isoform X1 [K28359]
6505393: transmembrane protein 53 [K28359]
MAN1 (6495740): inner nuclear membrane protein Man1 isoform X2 [K19410]
Rho1 (6494154): ras-like GTP-binding protein Rho1 isoform X2 [K04513]
6503712: rho-associated protein kinase 1 isoform X2 [K04514; EC 2.7.11.39]
Pp2A-29B (6498034): serine/threonine-protein phosphatase PP2A 65 kDa regulatory subunit isoform X1 [K03456]
mts (6504501): serine/threonine-protein phosphatase PP2A [K04382; EC 3.1.3.16]
S6k (6493312): ribosomal protein S6 kinase beta-2 [K04688; EC 2.7.11.1]
emc (6493265): protein extra-macrochaetae [K17696]
6504728: retinoblastoma family protein [K04681]
E2f2 (6497969): transcription factor E2F2 [K04682]
Dp (6494807): transcription factor Dp [K04683]
6505079: histone acetyltransferase p300 [K04498; EC 2.3.1.48]
Snoo (6505475): uncharacterized protein LOC6505475 [K26503]
Sin3A (6494333): uncharacterized protein LOC6494333 isoform X2 [K11644]
HDAC1 (6507711): histone deacetylase HDAC1 [K06067; EC 3.5.1.98]
Smr (6503585): LOW QUALITY PROTEIN: uncharacterized protein LOC6503585 [K04650]
6495297: uncharacterized protein LOC6495297 isoform X1 [K19383]
